MapMan bin: External stimuli response > toxic compounds > arsenic > glutathione-mediated detoxification
Species: Fragaria vesca
Database: MapMan bin assignment (PLAZA 5.0)
Identifier: 26.7.2.3
Parent bin: External stimuli response > toxic compounds > arsenic
Child terms with annotated genes: External stimuli response > toxic compounds > arsenic > glutathione-mediated detoxification > phytochelatin synthase (PCS) (3); External stimuli response > toxic compounds > arsenic > glutathione-mediated detoxification > class lambda glutathione S-transferase (3)

External stimuli response > toxic compounds > arsenic > glutathione-mediated detoxification > phytochelatin synthase (PCS) (3):
FvH4_2g21020, FvH4_2g21050, FvH4_2g21060

External stimuli response > toxic compounds > arsenic > glutathione-mediated detoxification > class lambda glutathione S-transferase (3):
- FvH4_6g14970
- FvH4_7g20610
- FvH4_7g20620
